Organism: Dioscorea dumetorum
Source: MapMan bin assignment (PLAZA 5.0)

Genes assigned to this bin (9):
DDU250G0003, DDU251G0006, DDU469G0279, DDU506G0081, DDU613G0384, DDU613G0540, DDU845G0035, DDU850G0003, DDU879G0140

MapMan bin: Carbohydrate metabolism > nucleotide sugar biosynthesis > UDP-D-galacturonic acid biosynthesis > UDP-D-glucuronic acid 4-epimerase
Identifier: 3.13.4.1
Parent bin: Carbohydrate metabolism > nucleotide sugar biosynthesis > UDP-D-galacturonic acid biosynthesis
